ABC transporters - Malaciobacter mytili
KEGG pathway amyt02010
Organism: Malaciobacter mytili (Prokaryotes > Bacteria > Campylobacterota > Malaciobacter)
Derived from the reference map by orthology, which does not show that the pathway is active here.
Class: Environmental Information Processing > Membrane transport

[Interactions and regulation (reference wiring, genes placed by orthology)]
  Key: -> activation, -| inhibition, => induced expression, =| repressed expression, --- binding, -+- dissociation, ..> indirect effect, -/- lost interaction, ... state change.
  Orthophosphate is linked to the complex of pstB/AMYT_0961 [pstB] + pstA/AMYT_0960 [pstA] + pstC/AMYT_0959 [pstC] + pstS/AMYT_0958 [pstS] (relation type not given)
  Molybdate/Tungstate is linked to the complex of AMYT_1132 [wtpC] + AMYT_1133 [wtpB] + AMYT_1131 [wtpA] (relation type not given)
  Tungstate is linked to the complex of tupC + tupB + tupA (relation type not given)
  Orthophosphoric monoester is linked to the complex of phnC + phnE + phnD (relation type not given)
  Fe3+ is linked to the complex of AMYT_2330 [afuC] + AMYT_2329 [afuB] + AMYT_2328 [afuA] (relation type not given)
  Molybdate is linked to the complex of modC + modB + modA/AMYT_2444 [modA] (relation type not given)
  Lipoprotein is linked to the complex of AMYT_0635 [lolD] + lolC (relation type not given)
  S-Methyl-L-cysteine is linked to the complex of AMYT_0406 [yxeN] + AMYT_0407 [yxeM] (relation type not given)
  Lipopolysaccharide is linked to the complex of lptB + lptG + lptF (relation type not given)
  L-Valine/L-Leucine/L-Isoleucine is linked to the complex of livF1/livF2 + livG1/livG2 + livM1/livM2 + livH1/livH2 + livK1/livK2/AMYT_2087 [livK] (relation type not given)
  D-Methionine is linked to the complex of metN + metI + metQ (relation type not given)
  Nickel(2+) is linked to the complex of nikE/AMYT_1240 [nikE] + nikD/AMYT_1239 [nikD] + nikC/AMYT_1238 [nikC] + nikB/AMYT_1237 [nikB] + nikA/AMYT_1236 [nikA] (relation type not given)
  Phospholipid is linked to the complex of mlaF + mlaE + mlaC + mlaD (relation type not given)
  Zinc cation is linked to the complex of AMYT_0648 [znuC] + AMYT_0649 [znuB] + AMYT_0739 [znuA]/AMYT_0994 [znuA] (relation type not given)
  AI-2/D-Ribose/D-Xylose is linked to AMYT_1308 [rbsB] (relation type not given)
  Cobalt ion is linked to the complex of cbiQ + cbiM + cbiO (relation type not given)
  Nickel is linked to the complex of cbiQ + cbiM + cbiO + AMYT_2262 [cbiK] (relation type not given)

[Genes]
  tupA (AMYT_1128): tungsten ABC transporter TupABC, periplasmic tungstate-binding protein [K05772]
  tupB (AMYT_1129): tungsten ABC transporter TupABC, permease protein [K05773]
  tupC (AMYT_1130): tungsten ABC transporter TupABC, ATP-binding protein [K06857; EC 7.3.2.6]
  AMYT_1131: molybdate/sulfate/tungstate ABC transporter, periplasmic substrate-binding protein [K15495]
  AMYT_1133: molybdate/sulfate/tungstate ABC transporter, permease protein [K15496]
  AMYT_1132: molybdate/sulfate/tungstate ABC transporter, ATP-binding protein [K15497; EC 7.3.2.5, 7.3.2.6]
  modA (AMYT_1355): molybdenum ABC transporter ModABC, periplasmic molybdate-binding protein [K02020]
  AMYT_2444: extracellular solute-binding protein [K02020]
  modB (AMYT_1353): molybdenum ABC transporter ModABC, permease protein [K02018]
  modC (AMYT_1352): molybdenum ABC transporter ModABC, ATP-binding protein [K02017; EC 7.3.2.5]
  AMYT_2328: iron(III)/spermidine/putrescine ABC transporter, periplasmic substrate-binding protein [K02012]
  AMYT_2329: iron(III)/spermidine/putrescine ABC transporter, permease protein [K02011]
  AMYT_2330: iron(III)/spermidine/putrescine ABC transporter, ATP-binding protein [K02010; EC 7.2.2.7]
  mlaC (AMYT_1196): lipid asymmetry ABC transporter MlaABCDEF, periplasmic component MlaC [K07323]
  mlaD (AMYT_0279): lipid asymmetry ABC transporter MlaABCDEF, periplasmic component MlaD [K02067]
  mlaE (AMYT_0281): lipid asymmetry ABC transporter MlaABCDEF, permease component MlaE [K02066]
  mlaF (AMYT_0280): lipid asymmetry ABC transporter MlaABCDEF, ATPase component MlaF [K02065]
  AMYT_1308: ABC transporter, periplasmic substrate-binding protein [K10439]
  pstS (AMYT_0200): phosphate ABC transporter, periplasmic phosphate-binding protein [K02040]
  AMYT_0958: phosphate ABC transporter, periplasmic phosphate-binding protein [K02040]
  pstC (AMYT_0198): phosphate ABC transporter, permease protein [K02037]
  AMYT_0959: phosphate ABC transporter, permease protein [K02037]
  pstA (AMYT_0197): phosphate ABC transporter, permease protein (DUF3333 domain) [K02038]
  AMYT_0960: phosphate ABC transporter, permease protein [K02038]
  pstB (AMYT_0196): phosphate ABC transporter, ATP-binding protein [K02036; EC 7.3.2.1]
  AMYT_0961: phosphate ABC transporter, ATP-binding protein [K02036; EC 7.3.2.1]
  phnD (AMYT_1387): phosphonate ABC transporter, periplasmic phosphonate-binding protein [K02044]
  phnE (AMYT_1388): phosphonate ABC transporter, permease protein [K02042]
  phnC (AMYT_1386): phosphonate ABC transporter, ATP-binding protein [K02041; EC 7.3.2.2]
  AMYT_0407: amino acid ABC transporter, periplasmic amino acid-binding protein [K16961]
  AMYT_0406: amino acid ABC transporter, permease protein [K16962]
  livK1 (AMYT_1242): high-affinity branched-chain amino acid ABC transporter, periplasmic Leu/Ile/Val-binding protein [K01999]
  livK2 (AMYT_1519): high-affinity branched-chain amino acid ABC transporter, periplasmic Leu/Ile/Val-binding protein [K01999]
  AMYT_2087: periplasmic ligand-binding domain-containing protein [K01999]
  livH1 (AMYT_1243): high-affinity branched-chain amino acid ABC transporter, permease protein [K01997]
  livH2 (AMYT_1518): high-affinity branched-chain amino acid ABC transporter, permease protein [K01997]
  livM1 (AMYT_1244): high-affinity branched-chain amino acid ABC transporter, permease protein [K01998]
  livM2 (AMYT_1517): high-affinity branched-chain amino acid ABC transporter, permease protein [K01998]
  livG1 (AMYT_1245): high-affinity branched-chain amino acid ABC transporter, ATP-binding protein [K01995]
  livG2 (AMYT_1516): high-affinity branched-chain amino acid ABC transporter, ATP-binding protein [K01995]
  livF1 (AMYT_1246): high-affinity branched-chain amino acid ABC transporter, ATP-binding protein [K01996]
  livF2 (AMYT_1515): high-affinity branched-chain amino acid ABC transporter, ATP-binding protein [K01996]
  metQ (AMYT_1754): DL-methionine ABC transporter MetINQ, substrate-binding protein [K02073]
  metI (AMYT_1755): DL-methionine ABC transporter MetINQ, permease protein [K02072]
  metN (AMYT_1756): DL-methionine ABC transporter MetINQ, ATP-binding protein [K02071]
  nikA (AMYT_0720): nickel ABC transporter, periplasmic substrate-binding protein [K15584]
  AMYT_1236: nickel ABC transporter, periplasmic substrate-binding protein [K15584]
  nikB (AMYT_0719): nickel ABC transporter, permease protein [K15585]
  AMYT_1237: nickel ABC transporter, permease protein [K15585]
  nikC (AMYT_0718): nickel ABC transporter, permease protein [K15586]
  AMYT_1238: nickel ABC transporter, permease protein [K15586]
  nikD (AMYT_0717): nickel ABC transporter, ATP-binding protein [K15587; EC 7.2.2.11]
  AMYT_1239: nickel ABC transporter, ATP-binding protein [K15587; EC 7.2.2.11]
  nikE (AMYT_0716): nickel ABC transporter, ATP-binding protein [K10824; EC 7.2.2.11]
  AMYT_1240: nickel ABC transporter, ATP-binding protein [K10824; EC 7.2.2.11]
  AMYT_0739: metal ion ABC transporter, periplasmic metal-binding protein [K09815]
  AMYT_0994: metal-binding protein, ZntC/ZnuA family [K09815]
  AMYT_0649: metal ion ABC transporter, membrane protein [K09816]
  AMYT_0648: metal ion ABC transporter, ATP-binding protein [K09817; EC 7.2.2.20]
  cbiM (AMYT_2261): cobalt/nickel ECF transporter CbiMNQO, S component CbiM [K02007]
  cbiQ (AMYT_2259): cobalt/nickel ECF transporter CbiMNQO, T component CbiQ [K02008]
  cbiO (AMYT_2258): cobalt/nickel ECF transporter CbiMNQO, A component, ATP-binding protein CbiO [K02006]
  AMYT_2262: DUF4198 domain-containing protein [K10094]
  AMYT_1860: putative membrane protein [K16915]
  cbiN (AMYT_2260): cobalt/nickel ECF transporter CbiMNQO, S component CbiN [K16915]
  lolC (AMYT_1694): lipoprotein releasing system, transmembrane protein, LolC/E family [K09808]
  AMYT_0635: ABC transporter, ATP-binding protein [K09810; EC 7.6.2.-]
  lptF (AMYT_2583): lipooligosaccharide transport system, ABC transporter permease component LptF [K07091]
  lptG (AMYT_0840): lipooligosaccharide transport system, ABC transporter permease component LptG [K11720]
  lptB (AMYT_1412): lipooligosaccharide transport system, ABC transporter ATP-binding component LptB [K06861; EC 7.5.2.5]
  ftsX (AMYT_1258): cell division protein FtsX [K09811]
  ftsE (AMYT_1259): cell division ATP-binding protein FtsE [K09812]
  AMYT_0412: ABC transporter, ATP-binding/permease components [K14698; EC 7.-.-.-]
  AMYT_0411: ABC transporter, ATP-binding/permease components [K14699; EC 7.-.-.-]
  msbA (AMYT_1850): lipid A export ATP-binding/permease protein [K11085; EC 7.5.2.6]
  AMYT_1885: type I secretion system ABC transporter, HlyB family [K11004]
  AMYT_1677: type I secretion system ATPase/permease, LssB family [K12541]
  AMYT_2532: type I secretion system ATPase/permease, LssB family [K12541]
